Organism: Lacibacter sediminis S13-6-22, genome GCF_014168535.1 (Bacteroidota); 6 of 10 orthologous groups of one pathway present.

- AcoB, Pyruvate/2-oxoglutarate/acetoin dehydrogenase complex, dehydrogenase (E1) component, beta subunit (COG0022; EC 1.2.4.1): H4075_RS10970 (WP_182800896.1, 327 aa), H4075_RS14625 (WP_182801574.1, 792 aa), H4075_RS14775 (WP_182801602.1, 688 aa), H4075_RS21350 (WP_182802885.1, 670 aa)
- AceF, Pyruvate/2-oxoglutarate dehydrogenase complex, dihydrolipoamide acyltransferase (E2) component (COG0508; EC 2.3.1.12): H4075_RS12460 (WP_182801169.1, 448 aa), H4075_RS14835 (WP_182801614.1, 407 aa), H4075_RS17080 (WP_182802038.1, 548 aa)
- PorA, Pyruvate:ferredoxin oxidoreductase or related 2-oxoacid:ferredoxin oxidoreductase, alpha subunit (COG0674; EC 1.2.7.1): H4075_RS17010 (WP_182802024.1, 1185 aa), H4075_RS17830 (WP_182802175.1, 614 aa)
- PorB, Pyruvate:ferredoxin oxidoreductase or related 2-oxoacid:ferredoxin oxidoreductase, beta subunit (COG1013; EC 1.2.7.1): H4075_RS17010 (WP_182802024.1, 1185 aa), H4075_RS20560 (WP_182802685.1, 344 aa)
- PorG, Pyruvate:ferredoxin oxidoreductase or related 2-oxoacid:ferredoxin oxidoreductase, gamma subunit (COG1014; EC 1.2.7.1): H4075_RS17010 (WP_182802024.1, 1185 aa), H4075_RS17830 (WP_182802175.1, 614 aa)
- AcoA, TPP-dependent pyruvate or acetoin dehydrogenase subunit alpha (COG1071; EC 1.2.4.1): H4075_RS08015 (WP_182805752.1, 330 aa), H4075_RS14625 (WP_182801574.1, 792 aa), H4075_RS14775 (WP_182801602.1, 688 aa), H4075_RS21350 (WP_182802885.1, 670 aa)
Not found in this genome: PorD (COG1144), PflD (COG1882), AceE (COG2609), PDC1 (COG3961)

Pathway or system: Pyruvate oxidation.
